Organism: Oryza sativa Japonica Group
Source: MapMan bin assignment (MapMan store resource 541)

Component VPS20 (1):
- LOC4329866 (vacuolar protein sorting-associated protein 20 homolog 2)

Component VPS32/SNF7 (4):
LOC4341494, LOC4346566, LOC4349637, LOC4351360

Component VPS2/CHMP2 (4):
- LOC4333538 (vacuolar protein sorting-associated protein 2 homolog 2)
- LOC4342791 (vacuolar protein sorting-associated protein 2 homolog 1)
- LOC4348891 (vacuolar protein sorting-associated protein 2 homolog 3)
- LOC4351205 (vacuolar protein sorting-associated protein 2 homolog 1)

Component VPS24 (2):
LOC4343227, LOC4331337

Associated component VPS46/CHMP1 (1):
LOC4341638

Associated component VPS60 (2):
- LOC9266052 (vacuolar protein sorting-associated protein 60.1)
- LOC4337536 (vacuolar protein sorting-associated protein 60.2)

Associated component FREE1 (2):
- LOC4342097 (protein FREE1)
- LOC4343683 (protein FREE1)

Regulatory component PROS (1):
LOC_Os08g05540

Regulatory component FYVE4 (1):
LOC4333683

MapMan bin: Vesicle trafficking > endocytic trafficking > ESCRT-mediated sorting > ESCRT-III complex
Identifier: 22.3.1.3
Parent bin: Vesicle trafficking > endocytic trafficking > ESCRT-mediated sorting
Child terms with annotated genes: Vesicle trafficking > endocytic trafficking > ESCRT-mediated sorting > ESCRT-III complex > component VPS20 (1); Vesicle trafficking > endocytic trafficking > ESCRT-mediated sorting > ESCRT-III complex > component VPS32/SNF7 (4); Vesicle trafficking > endocytic trafficking > ESCRT-mediated sorting > ESCRT-III complex > component VPS2/CHMP2 (4); Vesicle trafficking > endocytic trafficking > ESCRT-mediated sorting > ESCRT-III complex > component VPS24 (2); Vesicle trafficking > endocytic trafficking > ESCRT-mediated sorting > ESCRT-III complex > associated component VPS46/CHMP1 (1); Vesicle trafficking > endocytic trafficking > ESCRT-mediated sorting > ESCRT-III complex > associated component VPS60 (2); Vesicle trafficking > endocytic trafficking > ESCRT-mediated sorting > ESCRT-III complex > associated component FREE1 (2); Vesicle trafficking > endocytic trafficking > ESCRT-mediated sorting > ESCRT-III complex > regulatory component PROS (1); Vesicle trafficking > endocytic trafficking > ESCRT-mediated sorting > ESCRT-III complex > regulatory component FYVE4 (1)
